Pathway: Carbon fixation in photosynthetic organisms - Campylobacter ornithocola
KEGG pathway coj00710
Organism: Campylobacter ornithocola (Prokaryotes > Bacteria > Campylobacterota > Campylobacter)
Derived from the reference map by orthology, which does not show that the pathway is active here.
Class: Metabolism > Energy metabolism

[Reductive pentose phosphate cycle (Calvin cycle) (module M00165, partly present)]
1. CO2 + D-Ribulose 1,5-bisphosphate => 3-Phospho-D-glycerate. Reaction R00024. No gene is listed for this step.
2. 3-Phospho-D-glycerate => 3-Phospho-D-glyceroyl phosphate. ATP + 3-Phospho-D-glycerate <=> ADP + 3-Phospho-D-glyceroyl phosphate (R01512, EC 2.7.2.3). Catalysed by phosphoglycerate kinase: pgk (CORN_0423).
3. 3-Phospho-D-glyceroyl phosphate => D-Glyceraldehyde 3-phosphate. D-Glyceraldehyde 3-phosphate + Orthophosphate + NAD+ <=> 3-Phospho-D-glyceroyl phosphate + NADH + H+ (R01061, EC 1.2.1.12). Catalysed by glyceraldehyde 3-phosphate dehydrogenase (phosphorylating): gapA (CORN_0424).
4. D-Glyceraldehyde 3-phosphate <=> Glycerone phosphate (R01015, EC 5.3.1.1). Catalysed by triosephosphate isomerase (TIM): tpiA (CORN_0422).
5. D-Glyceraldehyde 3-phosphate + Glycerone phosphate => D-Fructose 1,6-bisphosphate. D-Fructose 1,6-bisphosphate <=> Glycerone phosphate + D-Glyceraldehyde 3-phosphate (R01068, EC 4.1.2.13). Catalysed by fructose-bisphosphate aldolase, class II: fbaA (CORN_0976).
6. D-Fructose 1,6-bisphosphate => D-Fructose 6-phosphate. D-Fructose 1,6-bisphosphate + H2O <=> D-Fructose 6-phosphate + Orthophosphate (R00762, EC 3.1.3.11). Catalysed by fructose-1,6-bisphosphatase I: fbp (CORN_0811).
7. D-Fructose 6-phosphate + D-Glyceraldehyde 3-phosphate <=> D-Erythrose 4-phosphate + D-Xylulose 5-phosphate (R01067, EC 2.2.1.1). Catalysed by transketolase: tkt (CORN_0119).
8. D-Erythrose 4-phosphate + Glycerone phosphate => Sedoheptulose 1,7-bisphosphate. Sedoheptulose 1,7-bisphosphate <=> Glycerone phosphate + D-Erythrose 4-phosphate (R01829, EC 4.1.2.13). Catalysed by fructose-bisphosphate aldolase, class II: fbaA.
9. From the product of step 7: D-Erythrose 4-phosphate + D-Fructose 6-phosphate => Sedoheptulose 7-phosphate + D-Glyceraldehyde 3-phosphate. Sedoheptulose 7-phosphate + D-Glyceraldehyde 3-phosphate <=> D-Erythrose 4-phosphate + D-Fructose 6-phosphate (R08575, EC 2.2.1.2). Catalysed by transaldolase: tal (CORN_1444).
10. From the product of step 8: Sedoheptulose 1,7-bisphosphate => Sedoheptulose 7-phosphate. Reaction R01845. No gene is listed for this step.
11. Sedoheptulose 7-phosphate + D-Glyceraldehyde 3-phosphate <=> D-Ribose 5-phosphate + D-Xylulose 5-phosphate (R01641, EC 2.2.1.1). Catalysed by transketolase: tkt.
12. D-Ribose 5-phosphate <=> D-Ribulose 5-phosphate (R01056, EC 5.3.1.6). Catalysed by ribose 5-phosphate isomerase B: rpiB (CORN_0769).
13. From the product of step 11: D-Xylulose 5-phosphate => D-Ribulose 5-phosphate. D-Ribulose 5-phosphate <=> D-Xylulose 5-phosphate (R01529, EC 5.1.3.1). Catalysed by ribulose-phosphate 3-epimerase: rpe (CORN_1094).
14. D-Ribulose 5-phosphate => D-Ribulose 1,5-bisphosphate. Reaction R01523. No gene is listed for this step.

[Further reactions]
- Oxaloacetate => (S)-Malate. (S)-Malate + NAD+ <=> Oxaloacetate + NADH + H+ (R00342, EC 1.1.1.37). Catalysed by malate dehydrogenase: mdh (CORN_0917).
- Oxaloacetate => Phosphoenolpyruvate. ATP + Oxaloacetate <=> ADP + Phosphoenolpyruvate + CO2 (R00341, EC 4.1.1.49). Catalysed by phosphoenolpyruvate carboxykinase (ATP): pckA (CORN_1268).
- (S)-Malate <=> Pyruvate + CO2. (S)-Malate + NADP+ <=> Pyruvate + CO2 + NADPH + H+ (R00216, EC 1.1.1.40). Catalysed by malate dehydrogenase (oxaloacetate-decarboxylating)(NADP+): mez (CORN_1364).
